Nitrogen metabolism - Caloramator sp. E03
KEGG pathway cale00910
Organism: Caloramator sp. E03 (Prokaryotes > Bacteria > Clostridia > Caloramator)
Projected from a reference pathway through KEGG orthologs, so not all of it need apply to this organism.
Class: Metabolism > Energy metabolism

Reactions
  Carbamoyl phosphate => Carbamate. ATP + Carbamate <=> ADP + Carbamoyl phosphate (R01395, EC 2.7.2.2). Catalysed by carbamate kinase: arcC (FDN13_11035).
  Ammonia => L-Glutamine. ATP + L-Glutamate + Ammonia <=> ADP + Orthophosphate + L-Glutamine (R00253, EC 6.3.1.2). Catalysed by glutamine synthetase: glnA (FDN13_07775).
  L-Glutamine => L-Glutamate. 2 L-Glutamate + 2 Oxidized ferredoxin <=> L-Glutamine + 2-Oxoglutarate + 2 Reduced ferredoxin + 2 H+ (R00021, EC 1.4.7.1). Catalysed by glutamate synthase (ferredoxin): gltB (FDN13_13200).
  L-Glutamate <=> Ammonia. L-Glutamate + NADP+ + H2O <=> 2-Oxoglutarate + Ammonia + NADPH + H+ (R00248, EC 1.4.1.13, 1.4.1.4). Catalysed by glutamate dehydrogenase (NADP+): FDN13_02300; glutamate synthase (NADPH) small chain: gltA (FDN13_08680), FDN13_13205.
  L-Glutamine => L-Glutamate. 2 L-Glutamate + NADP+ <=> L-Glutamine + 2-Oxoglutarate + NADPH + H+ (R00114, EC 1.4.1.13). Catalysed by glutamate synthase (NADPH) small chain: gltA, FDN13_13205.
  Hydroxylamine => Ammonia. Ammonia + NAD+ + H2O <=> Hydroxylamine + NADH + H+ (R00143, EC 1.7.99.1). Catalysed by hydroxylamine reductase: hcp (FDN13_07185), hcp (FDN13_10830).
